Tricarboxylic acid cycle in Corynebacterium heidelbergense

Class: Carbohydrate metabolism. Proteins placed by automatic annotation (unreviewed entries).

Sub-pathway: (S)-malate from fumarate
Step 1 of 1: fumarate hydratase (EC 4.2.1.2). Genes: aspA (DLJ54_07700, A0A364V4L6)
  (S)-malate = fumarate + H2O [RHEA:12460]

Sub-pathway: oxaloacetate from (S)-malate (quinone route)
Step 1 of 1: malate dehydrogenase (quinone) (EC 1.1.5.4). Genes: mqo (DLJ54_09380, A0A364V3P7)
  (S)-malate + a quinone = a quinol + oxaloacetate [RHEA:46012]

Sub-pathway: isocitrate from oxaloacetate
Step 1 of 2: citrate synthase (unknown stereospecificity) (EC 2.3.3.16); citrate (Si)-synthase (EC 2.3.3.1). Genes: DLJ54_07465 (A0A364V4P8), DLJ54_06100 (A0A364V5H2)
  oxaloacetate + acetyl-CoA + H2O = citrate + CoA + H(+) [RHEA:16845]
Step 2 of 2: 2-methylisocitrate dehydratase (EC 4.2.1.99). Genes: acnA (DLJ54_09820, A0A364V3E8)
  (2S,3R)-3-hydroxybutane-1,2,3-tricarboxylate = 2-methyl-cis-aconitate + H2O [RHEA:17941]

Sub-pathway: succinyl-CoA from 2-oxoglutarate (dehydrogenase route)
Step 1 of 1: dihydrolipoyllysine-residue succinyltransferase (EC 2.3.1.61); oxoglutarate dehydrogenase (succinyl-transferring) (EC 1.2.4.2). Genes: kgd (DLJ54_02230, A0A364V7T6)
  N(6)-[(R)-dihydrolipoyl]-L-lysyl-[protein] + succinyl-CoA = N(6)-[(R)-S(8)-succinyldihydrolipoyl]-L-lysyl-[protein] + CoA [RHEA:15213]
  N(6)-[(R)-lipoyl]-L-lysyl-[protein] + 2-oxoglutarate + H(+) = N(6)-[(R)-S(8)-succinyldihydrolipoyl]-L-lysyl-[protein] + CO2 [RHEA:12188]
